Carbohydrates and related molecules in Cellvibrio japonicus Ueda107
Subsystem of EMBL GEMs Cellvibrio japonicus Ueda107, a genome-scale metabolic model of Cellvibrio japonicus Ueda107. It holds 5 reactions and 2 genes.
The model file names no subsystems; reactions are grouped by the subsystem or pathway that their identifiers have in BiGG, VMH, KEGG or MetaCyc, so a group may be only a fragment of its pathway.

reaction | equation | compartment | EC | gene rule | PMID
Aldehyde dehydrogenase  aminoacetaldehyde  NAD | H2O + Nicotinamide adenine dinucleotide + Aminoacetaldehyde -> Glycine + H+ + Nicotinamide adenine dinucleotide - reduced | cytosol | - | - | -
Aldehyde dehydrogenase  hexanal  NAD | H2O + Nicotinamide adenine dinucleotide + Hexanal -> 2 H+ + Hexanoate (n-C6:0) + Nicotinamide adenine dinucleotide - reduced | cytosol | 1.2.1.3, 1.2.1.36, 1.2.1.48 | - | -
Alpha N arabinofuranosidase | 3 H2O + Alpha L Arabinan -> 3 L-Arabinose | extracellular space | - | WP_012488363.1 | -
Methyl cis aconitase | 2-Methylcitrate <-> Methylisocitrate | cytosol | - | - | -
Maltodextrin glucosidase  dextrin | 2 H2O + Dextrin -> 2 D-Glucose | cytosol | - | WP_012486395.1 | -

Genes: WP_012488363.1, WP_012486395.1